A KEGG organism pathway
Organism: Proteus columbae (Prokaryotes > Bacteria > Enterobacteria > Proteus)
Projected from a reference pathway through KEGG orthologs, so not all of it need apply to this organism.
Only part of this genome's gene assignments is listed here.

Genes:
  mraY (F1325_13750): phospho-N-acetylmuramoyl-pentapeptide-transferase [K01000; EC 2.7.8.13]
  alr (F1325_10685): alanine racemase [K01775; EC 5.1.1.1]
  alr (F1325_17195): alanine racemase [K01775; EC 5.1.1.1]
  ddlA (F1325_09450): D-alanine--D-alanine ligase [K01921; EC 6.3.2.4]
  murF (F1325_13755): UDP-N-acetylmuramoyl-tripeptide--D-alanyl-D-alanine ligase [K01929; EC 6.3.2.10]
  murG (F1325_13735): undecaprenyldiphospho-muramoylpentapeptide beta-N-acetylglucosaminyltransferase [K02563; EC 2.4.1.227]
  F1325_14555: vancomycin resistance protein VanW [K18346]

The pathway described above: Vancomycin resistance - Proteus columbae
KEGG pathway pcol01502
Class: Human Diseases > Drug resistance: antimicrobial
